Pathway: Glycerophospholipid metabolism - Streptomyces viridifaciens
KEGG pathway svr00564
Organism: Streptomyces viridifaciens (Prokaryotes > Bacteria > Actinomycetota > Streptomyces)
Derived from the reference map by orthology, which does not show that the pathway is active here.
Class: Metabolism > Lipid metabolism

Phosphatidylethanolamine (PE) biosynthesis, PA => PS => PE (module M00093, complete in this genome)
Step 1: Phosphatidate => CDP-diacylglycerol. CTP + Phosphatidate <=> Diphosphate + CDP-diacylglycerol (R01799, EC 2.7.7.41). Catalysed by phosphatidate cytidylyltransferase: CP971_10925.
Step 2: CDP-diacylglycerol => Phosphatidylserine. CDP-diacylglycerol + L-Serine <=> CMP + Phosphatidylserine (R01800, EC 2.7.8.8). Catalysed by CDP-diacylglycerol---serine O-phosphatidyltransferase: CP971_08960.
Step 3: Phosphatidylserine => Phosphatidylethanolamine. Phosphatidylserine <=> Phosphatidylethanolamine + CO2 (R02055, EC 4.1.1.65). Catalysed by phosphatidylserine decarboxylase: CP971_08955.

Further reactions
1,2-Diacyl-sn-glycerol => Phosphatidate. ATP + 1,2-Diacyl-sn-glycerol <=> ADP + Phosphatidate (R02240, EC 2.7.1.107). Catalysed by diacylglycerol kinase (ATP): CP971_07295.
Phosphatidylcholine => Choline phosphate + 1,2-Diacyl-sn-glycerol. Phosphatidylcholine + H2O <=> 1,2-Diacyl-sn-glycerol + Choline phosphate (R01312, EC 3.1.4.3). Catalysed by phospholipase C: CP971_01500, CP971_02780, CP971_21755, CP971_28115, CP971_31685.
sn-Glycero-3-phosphocholine => sn-Glycerol 3-phosphate + Choline. sn-Glycero-3-phosphocholine + H2O <=> Choline + sn-Glycerol 3-phosphate (R01030, EC 3.1.4.46). Catalysed by glycerophosphoryl diester phosphodiesterase: CP971_17105, CP971_18760, CP971_30520, CP971_31205.
sn-Glycerol 3-phosphate <=> Glycerone phosphate. sn-Glycerol 3-phosphate + NAD+ <=> Glycerone phosphate + NADH + H+ (R00842, EC 1.1.1.94). Catalysed by glycerol-3-phosphate dehydrogenase (NAD(P)+): CP971_11205.
1-Acyl-sn-glycerol 3-phosphate => Phosphatidate. Phosphatidate + CoA <=> 1-Acyl-sn-glycerol 3-phosphate + Acyl-CoA (R02241, EC 2.3.1.51). Catalysed by 1-acyl-sn-glycerol-3-phosphate acyltransferase: CP971_06120, CP971_24480.
Glycerone phosphate => sn-Glycerol 1-phosphate. sn-Glycerol 1-phosphate + NAD+ <=> Glycerone phosphate + NADH + H+ (R05679, EC 1.1.1.261). Catalysed by glycerol-1-phosphate dehydrogenase [NAD(P)+]: CP971_05185.
Glycerone phosphate => sn-Glycerol 1-phosphate. sn-Glycerol 1-phosphate + NADP+ <=> Glycerone phosphate + NADPH + H+ (R05680, EC 1.1.1.261). Catalysed by glycerol-1-phosphate dehydrogenase [NAD(P)+]: CP971_05185.
sn-Glycerol 3-phosphate <=> Glycerone phosphate. sn-Glycerol 3-phosphate + NADP+ <=> Glycerone phosphate + NADPH + H+ (R00844, EC 1.1.1.94). Catalysed by glycerol-3-phosphate dehydrogenase (NAD(P)+): CP971_11205.
sn-Glycerol 3-phosphate <=> Glycerone phosphate. sn-Glycerol 3-phosphate + FAD <=> Glycerone phosphate + FADH2 (R00848, EC 1.1.5.3). Catalysed by glycerol-3-phosphate dehydrogenase: CP971_04520, CP971_07280.
Phosphatidylethanolamine => Ethanolamine phosphate + 1,2-Diacyl-sn-glycerol. Phosphatidylethanolamine + H2O <=> 1,2-Diacyl-sn-glycerol + Ethanolamine phosphate (R02052, EC 3.1.4.3). Catalysed by phospholipase C: CP971_01500, CP971_02780, CP971_21755, CP971_28115, CP971_31685.
sn-Glycero-3-phosphoethanolamine => Ethanolamine + sn-Glycerol 3-phosphate. sn-Glycero-3-phosphoethanolamine + H2O <=> Ethanolamine + sn-Glycerol 3-phosphate (R01470, EC 3.1.4.46). Catalysed by glycerophosphoryl diester phosphodiesterase: CP971_17105, CP971_18760, CP971_30520, CP971_31205.
CDP-diacylglycerol => Phosphatidylglycerophosphate. CDP-diacylglycerol + sn-Glycerol 3-phosphate <=> CMP + Phosphatidylglycerophosphate (R01801, EC 2.7.8.5). Catalysed by CDP-diacylglycerol---glycerol-3-phosphate 3-phosphatidyltransferase: pgsA (CP971_10770).
Phosphatidylglycerol => 1,2-Diacyl-sn-glycerol + 1,2-Diacyl-sn-glycerol. Phosphatidylglycerol + H2O <=> 1,2-Diacyl-sn-glycerol + sn-Glycerol 3-phosphate (R02027, EC 3.1.4.3). Catalysed by phospholipase C: CP971_01500, CP971_02780, CP971_21755, CP971_28115, CP971_31685.
CDP-diacylglycerol + Phosphatidylglycerol => Cardiolipin. Phosphatidylglycerol + CDP-diacylglycerol <=> Cardiolipin + CMP (R02030, EC 2.7.8.41). Catalysed by cardiolipin synthase (CMP-forming): CP971_04450.
Phosphatidylglycerol => Cardiolipin. 2 Phosphatidylglycerol <=> Cardiolipin + Glycerol (R07390, EC 2.7.8.-). Catalysed by cardiolipin synthase A/B: CP971_02095.

Modules complete in this genome
Phosphatidylethanolamine (PE) biosynthesis, PA => PS => PE (M00093)
